Folate biosynthesis in Methanohalophilus mahii DSM 5219
Subsystem of KBase model GCF_000025865.1, a genome-scale metabolic model of Methanohalophilus mahii DSM 5219. It holds 10 reactions and 2 genes.
The model file names no subsystems; reactions are grouped by the subsystem or pathway that their identifiers have in BiGG, VMH, KEGG or MetaCyc, so a group may be only a fragment of its pathway.

reaction | equation | compartment | EC | gene rule | PMID
rxn01257_c0: chorismate:L-glutamine aminotransferase | L-Glutamine + Chorismate <=> L-Glutamate + ADC | cytosol | 2.6.1.85 | MMAH_RS07495 | -
rxn01603_c0: 7,8-dihydropteroate:L-glutamate ligase (ADP-forming) | ATP + L-Glutamate + Dihydropteroate => ADP + Phosphate + H+ + Dihydrofolate | cytosol | 6.3.2.12, 6.3.2.17 | - | -
rxn03841_c0: 4-amino-4-deoxychorismate pyruvate-lyase | ADC => Pyruvate + H+ + ABEE | cytosol | 4.1.3.38 | - | -
rxn02200_c0: 2-amino-4-hydroxy-6-hydroxymethyl-7,8-dihydropteridine:4-aminobenzoate 2-amino-4-hydroxydihydropteridine-6-methenyltransferase | ABEE + 6-hydroxymethyl dihydropterin => H2O + Dihydropteroate | cytosol | 2.5.1.15 | - | -
rxn00302_c0: GTP 8,9-hydrolase | H2O + GTP => Formamidopyrimidine nucleoside triphosphate | cytosol | 3.5.4.16 | mptA | -
rxn03419_c0: formamidopyrimidine nucleoside triphosphate amidohydrolase | H2O + Formamidopyrimidine nucleoside triphosphate <=> Formate + H+ + 2,5-Diaminopyrimidine nucleoside triphosphate | cytosol | 3.5.4.16 | mptA | -
rxn03421_c0: 2,5-Diaminopyrimidine nucleoside triphosphate mutase | 2,5-Diaminopyrimidine nucleoside triphosphate <=> 2,5-Diamino-6-(5'-triphosphoryl-3',4'-trihydroxy-2'-oxopentyl)- amino-4-oxopyrimidine | cytosol | 3.5.4.16 | mptA | -
rxn03174_c0: 2-Amino-4-hydroxy-6-(erythro-1,2,3-trihydroxypropyl) dihydropteridine triphosphate hydrolase | 2,5-Diamino-6-(5'-triphosphoryl-3',4'-trihydroxy-2'-oxopentyl)- amino-4-oxopyrimidine => H2O + 7,8-Dihydroneopterin 3'-triphosphate | cytosol | 3.5.4.16 | mptA | -
rxn03167_c0: 2-Amino-4-hydroxy-6-(erythro-1,2,3-trihydroxypropyl) dihydropteridine triphosphate phosphohydrolase (alkaline optimum) | 3 H2O + 7,8-Dihydroneopterin 3'-triphosphate => 3 Phosphate + 3 H+ + Dihydroneopterin | cytosol | 3.1.3.1 | - | -
rxn02504_c0: 2-amino-4-hydroxy-6-(D-erythro-1,2,3-trihydroxypropyl)-7,8-dihydropteridine glycolaldehyde-lyase | Dihydroneopterin => Glycolaldehyde + 6-hydroxymethyl dihydropterin | cytosol | 4.1.2.25 | - | -